Organism: Brachypodium distachyon
Source: MapMan bin assignment (PLAZA 5.0)

Genes assigned to this bin (1):
- LOC100836414 (MMS19 nucleotide excision repair protein homolog)

MapMan bin: Coenzyme metabolism > iron-sulfur cluster assembly machinery > cytosolic CIA system > transfer phase > assembly factor (MMS19)
Identifier: 7.11.3.2.3
Parent bin: Coenzyme metabolism > iron-sulfur cluster assembly machinery > cytosolic CIA system > transfer phase
